Acetyl-CoA biosynthesis in Catonella morbi ATCC 51271

Class: Metabolic intermediate biosynthesis. Proteins placed by automatic annotation (unreviewed entries).

Sub-pathway: acetyl-CoA from acetate
Step 1 of 2: acetate kinase (EC 2.7.2.1). Genes: ackA (GCWU0000282_000130, V2Y9F8)
  acetate + ATP = acetyl phosphate + ADP [RHEA:11352]
